Organism: Duganella alba. Proteins placed by automatic annotation (unreviewed entries).

Sub-pathway: D-alanine from L-alanine
Step 1 of 1: alanine racemase (EC 5.1.1.1). Genes: alr (GJ697_21710, A0A6L5QLB9)
  L-alanine = D-alanine [RHEA:20249]

Pathway: D-alanine biosynthesis (amino-acid biosynthesis) in Duganella alba.
